Organism: Buteo japonicus. Proteins placed by automatic annotation (unreviewed entries).

Member: gamma-glutamyltransferase (EC 2.3.2.2); glutathione gamma-glutamate hydrolase (EC 3.4.19.13). Genes: ENSBJAG00000011381.1 (A0A8C0BHR9), ENSBJAG00000013324.1 (A0A8C0BPQ2)
  an N-terminal (5-L-glutamyl)-[peptide] + an alpha-amino acid = 5-L-glutamyl amino acid + an N-terminal L-alpha-aminoacyl-[peptide] [RHEA:23904]
  glutathione + H2O = L-cysteinylglycine + L-glutamate [RHEA:28807]
  an S-substituted glutathione + H2O = an S-substituted L-cysteinylglycine + L-glutamate [RHEA:59468]
Member: glutathione gamma-glutamate hydrolase (EC 3.4.19.13); gamma-glutamyltransferase (EC 2.3.2.2). Genes: ENSBJAG00000011966.1 (A0A8C0HP25)
  glutathione + H2O = L-cysteinylglycine + L-glutamate [RHEA:28807]
  an N-terminal (5-L-glutamyl)-[peptide] + an alpha-amino acid = 5-L-glutamyl amino acid + an N-terminal L-alpha-aminoacyl-[peptide] [RHEA:23904]
  an S-substituted glutathione + H2O = an S-substituted L-cysteinylglycine + L-glutamate [RHEA:59468]

Pathway: glutathione metabolism (sulfur metabolism) in Buteo japonicus.
